Pathway: Caprolactam degradation - Endosymbiont of unidentified scaly snail isolate Monju
KEGG pathway enm00930
Organism: Endosymbiont of unidentified scaly snail isolate Monju (Prokaryotes > Bacteria > other Gammaproteobacteria > unclassified Gammaproteobacteria)
Genes are placed on KEGG's reference pathway by orthology. The organism may not use every step.
Class: Metabolism > Xenobiotics biodegradation and metabolism

[Reactions]
5-Carboxy-2-pentenoyl-CoA => (3S)-3-Hydroxyadipyl-CoA. 5-Carboxy-2-pentenoyl-CoA + H2O <=> (3S)-3-Hydroxyadipyl-CoA (R06942, EC 4.2.1.17). Catalysed by 3-hydroxyacyl-CoA dehydrogenase / enoyl-CoA hydratase / 3-hydroxybutyryl-CoA epimerase: EBS_1158.
(3S)-3-Hydroxyadipyl-CoA => 3-Oxoadipyl-CoA. (3S)-3-Hydroxyadipyl-CoA + NAD+ <=> 3-Oxoadipyl-CoA + NADH + H+ (R06941, EC 1.1.1.35). Catalysed by 3-hydroxyacyl-CoA dehydrogenase / enoyl-CoA hydratase / 3-hydroxybutyryl-CoA epimerase: EBS_1158.
